# Glycine, serine and threonine metabolism - Listeria swaminathanii UTK S2-0008
KEGG pathway liwa00260
Organism: Listeria swaminathanii UTK S2-0008
Projected from a reference pathway through KEGG orthologs, so not all of it need apply to this organism.
Only part of this genome's gene assignments is listed here.
Class: Metabolism > Amino acid metabolism

Glycine cleavage system (module M00621, partly present):
1. Glycine + Lipoylprotein => [Protein]-S8-aminomethyldihydrolipoyllysine + CO2. Reaction R03425.
2. [Protein]-S8-aminomethyldihydrolipoyllysine + Tetrahydrofolate <=> Dihydrolipoylprotein + 5,10-Methylenetetrahydrofolate + Ammonia (R04125, EC 2.1.2.10). Catalysed by glycine cleavage system T protein (aminomethyltransferase): gcvT (QJV29_006625).
3. Dihydrolipoylprotein => Lipoylprotein. Dihydrolipoylprotein + NAD+ <=> Lipoylprotein + NADH + H+ (R03815, EC 1.8.1.4). Catalysed by dihydrolipoyl dehydrogenase: lpdA (QJV29_005160), lpdA (QJV29_006740).
4. From the substrate of step 2: Glycine + Tetrahydrofolate => Ammonia + 5,10-Methylenetetrahydrofolate. Glycine + Tetrahydrofolate + NAD+ <=> 5,10-Methylenetetrahydrofolate + Ammonia + CO2 + NADH + H+ (R01221, EC 1.4.1.27). Catalysed by dihydrolipoyl dehydrogenase: lpdA; glycine cleavage system T protein (aminomethyltransferase): gcvT.

Further reactions:
L-Serine => Pyruvate. L-Serine <=> Pyruvate + Ammonia (R00220, EC 4.3.1.19). Catalysed by threonine dehydratase: ilvA (QJV29_010000).
L-Threonine => 2-Oxobutanoate. L-Threonine <=> 2-Oxobutanoate + Ammonia (R00996, EC 4.3.1.19). Catalysed by threonine dehydratase: ilvA.
2-Phospho-D-glycerate <=> 3-Phospho-D-glycerate (R01518, EC 5.4.2.11). Catalysed by 2,3-bisphosphoglycerate-dependent phosphoglycerate mutase: gpmA (QJV29_011080).
